Alginate biosynthesis in Mobiluncus mulieris ATCC 35239

Class: Glycan biosynthesis. Proteins placed by automatic annotation (unreviewed entries).

Other members. Genes: HMPREF0580_1253 (E0QQT8)
